NAD Metabolism in Yersinia ruckeri Big Creek 74
Subsystem of EMBL GEMs Yersinia ruckeri Big Creek 74, a genome-scale metabolic model of Yersinia ruckeri Big Creek 74. It holds 5 reactions and 2 genes.
The model file names no subsystems; reactions are grouped by the subsystem or pathway that their identifiers have in BiGG, VMH, KEGG or MetaCyc, so a group may be only a fragment of its pathway.

- ATP + Deamino-NAD+ + L-Glutamine + H2O => AMP + L-Glutamate + H+ + NAD+ + Diphosphate in the cytosol. Nicotinate-mononucleotide adenylyltransferase (EC 6.3.5.1), encoded by WP_045844243.1.
- H2O + NMN => Phosphate + N Ribosylnicotinamide C11H15N2O5 in the cytosol. Nicotinamide ribonucleotide phosphohydrolase (EC 3.1.3.5), encoded by sucC [WP_004722174_1].
- Phosphate + N Ribosylnicotinamide C11H15N2O5 <=> H+ + Nicotinamide + Alpha-D-Ribose 1-phosphate in the cytosol. Purine nucleoside phosphorylase (EC 2.4.2.1), no gene assigned.
- H+ + Nicotinate + Alpha-D-Ribose 1-phosphate => Phosphate + Nicotinate D-ribonucleoside in the cytosol. Nucleotide phosphatase (EC 2.4.2.1), no gene assigned.
- ATP + Nicotinate D-ribonucleoside => ADP + H+ + Nicotinate D-ribonucleotide in the cytosol. Nicotinate D-ribonucleotide synthase (ATP) (EC 2.7.1.173), encoded by sucC [WP_004722174_1].